Target: LYPD6
Organism: Homo sapiens
Evidence: text mining, prediction, high-throughput screens or automatic expansion of pathway diagrams; not curated as such by hand
Identifier: Q86Y78
Protein name: Ly6/PLAUR domain-containing protein 6

Text-mined or predicted regulation:
1. Transcription factors without a cited paper, each regulates transcription of LYPD6: CEBPA, CTCF, E2F4, EGR1, ESR1, GATA2, GATA3, HNF4A, PRDM14, STAT1, TFAP2C [PAZAR, DoRothEA confidence D]; EP300 [ENCODE-distal]; FOXA1 [HOCOMOCO, PAZAR, DoRothEA confidence C]; SOX9 [ReMap, DoRothEA confidence D]